A KEGG organism pathway
Organism: Candidatus Hamiltonella defensa (Acyrthosiphon pisum) (Prokaryotes > Bacteria > Enterobacteria > Williamhamiltonella)
Genes are placed on KEGG's reference pathway by orthology. The organism may not use every step.

Reactions:
  O-1-Alk-1-enyl-2-acyl-sn-glycero-3-phosphoethanolamine => 1-(1-Alkenyl)-sn-glycero-3-phosphoethanolamine. O-1-Alk-1-enyl-2-acyl-sn-glycero-3-phosphoethanolamine + H2O <=> 1-(1-Alkenyl)-sn-glycero-3-phosphoethanolamine + Carboxylate (R07379, EC 3.1.1.4). Catalysed by phospholipase A1/A2: pldA (HDEF_1313).
  1-Radyl-2-acyl-sn-glycero-3-phosphocholine => 1-Organyl-2-lyso-sn-glycero-3-phosphocholine. 1-Radyl-2-acyl-sn-glycero-3-phosphocholine + H2O <=> 1-Organyl-2-lyso-sn-glycero-3-phosphocholine + Carboxylate (R07387, EC 3.1.1.4). Catalysed by phospholipase A1/A2: pldA.

The pathway described above: Ether lipid metabolism - Candidatus Hamiltonella defensa (Acyrthosiphon pisum)
KEGG pathway hde00565
Class: Metabolism > Lipid metabolism
